One subsystem of Gut microbiome atlas model msp_1557, a genome-scale metabolic model of unclassified Eggerthellaceae (metagenomic species pangenome msp_1557): 3 reactions.
The model file names no subsystems; reactions are grouped by the subsystem or pathway that their identifiers have in BiGG, VMH, KEGG or MetaCyc, so a group may be only a fragment of its pathway.

1. L-Glutamate racemase, EC 5.1.1.3
   L-Glutamate <=> D-Glutamate  (cytosol)

2. UDP-N-acetylmuramoyl-L-alanine:D-glutamate ligase(ADP-forming), EC 6.3.2.9
   ATP + D-Glutamate + UDP-N-acetylmuramoyl-L-alanine => ADP + Phosphate + H+ + UDP-N-acetylmuramoyl-L-alanyl-D-glutamate  (cytosol)

3. UDP-N-acetylmuramate:L-alanine ligase (ADP-forming), EC 6.3.2.8
   ATP + L-Alanine + UDP-MurNAc => ADP + Phosphate + H+ + UDP-N-acetylmuramoyl-L-alanine  (cytosol)

Subsystem: D-Glutamine and D-glutamate metabolism